Organism: Luteitalea pratensis DSM 100886, genome GCF_001618865.1 (Acidobacteriota); 4 of 8 orthologous groups of one pathway present.

- PdxB, 4-phosphoerythronate dehydrogenase (COG1052; EC 1.1.1.290): LuPra_RS03100 (WP_110169399.1, 331 aa), LuPra_RS05270 (WP_110169779.1, 334 aa)
  4-phospho-D-erythronate + NAD(+) = (R)-3-hydroxy-2-oxo-4-phosphooxybutanoate + NADH + H(+)
- pdxA, 4-hydroxy-L-threonine phosphate dehydrogenase PdxA (COG1995; EC 1.1.1.262): LuPra_RS25030 (WP_110174862.1, 309 aa)
  4-(phosphooxy)-L-threonine + NAD(+) = 3-amino-2-oxopropyl phosphate + CO2 + NADH
- pdxJ, Pyridoxine 5'-phosphate synthase PdxJ (COG0854; EC 2.6.99.2): LuPra_RS03060 (WP_110169391.1, 247 aa)
  3-amino-2-oxopropyl phosphate + 1-deoxy-D-xylulose 5-phosphate = pyridoxine 5'-phosphate + phosphate + 2 H2O + H(+)
- pdxH, Pyridoxine/pyridoxamine 5'-phosphate oxidase (COG0259; EC 1.4.3.5): LuPra_RS28025 (WP_110173826.1, 191 aa)
  (1) pyridoxamine 5'-phosphate + O2 + H2O = pyridoxal 5'-phosphate + H2O2 + NH4(+). (2) pyridoxine 5'-phosphate + O2 = pyridoxal 5'-phosphate + H2O2
Not found in this genome: dxs (COG1154), pdxK (COG2240), SNZ1 (COG0214), SNZ2 (COG0311)

Pathway or system: Pyridoxal phosphate biosynthesis.
